GMP biosynthesis in Bifidobacterium ruminantium

Class: Purine metabolism. Proteins placed by automatic annotation (unreviewed entries).

Sub-pathway: GMP from XMP (L-Gln route)
Step 1 of 1: GMP synthase (glutamine-hydrolyzing) (EC 6.3.5.2). Genes: guaA (BRUM_0893, A0A087D2D2)
  XMP + L-glutamine + ATP + H2O = GMP + L-glutamate + AMP + diphosphate + 2 H(+) [RHEA:11680]
